Organism: Streptomyces zagrosensis. Proteins placed by automatic annotation (unreviewed entries).

Sub-pathway: L-ectoine from L-aspartate 4-semialdehyde
Step 1 of 3: diaminobutyrate--2-oxoglutarate transaminase (EC 2.6.1.76). Genes: FHS42_000685 (A0A7W9Q6X7)
  L-2,4-diaminobutanoate + 2-oxoglutarate = L-aspartate 4-semialdehyde + L-glutamate [RHEA:11160]
Step 2 of 3: diaminobutyrate acetyltransferase (EC 2.3.1.178). Genes: ectA (FHS42_000686, A0A7W9Q4W3)
  L-2,4-diaminobutanoate + acetyl-CoA = (2S)-4-acetamido-2-aminobutanoate + CoA + H(+) [RHEA:16901]
Step 3 of 3: ectoine synthase (EC 4.2.1.108). Genes: ectC (FHS42_000684, A0A7W9Q590)
  (2S)-4-acetamido-2-aminobutanoate = L-ectoine + H2O [RHEA:17281]

Pathway: ectoine biosynthesis (amine and polyamine biosynthesis) in Streptomyces zagrosensis.
